Pathway: Monobactam biosynthesis - Vreelandella titanicae
KEGG pathway htt00261
Organism: Vreelandella titanicae (Prokaryotes > Bacteria > other Gammaproteobacteria > Vreelandella)
Genes are placed on KEGG's reference pathway by orthology. The organism may not use every step.
Only part of this genome's gene assignments is listed here.
Class: Metabolism > Biosynthesis of other secondary metabolites

Reactions:
- L-4-Hydroxyphenylglycine + L-Arginine + L-Serine => Nocardicin G. 5 ATP + 3 L-4-Hydroxyphenylglycine + L-Arginine + L-Serine + H2O <=> 5 AMP + 5 Diphosphate + Nocardicin G + L-4-Hydroxyphenylglycyl-L-arginine (R10880). Catalysed by MbtH protein: HZS52_23460.
- L-Aspartate => 4-Phospho-L-aspartate. ATP + L-Aspartate <=> ADP + 4-Phospho-L-aspartate (R00480, EC 2.7.2.4). Catalysed by aspartate kinase: HZS52_00320.
- Sulfate => Adenylyl sulfate. ATP + Sulfate <=> Diphosphate + Adenylyl sulfate (R00529, EC 2.7.7.4). Catalysed by bifunctional enzyme CysN/CysC: cysN (HZS52_20450); sulfate adenylyltransferase subunit 1: cysN (HZS52_19790); sulfate adenylyltransferase subunit 2: cysD (HZS52_19795).
- Pyruvate + L-Aspartate 4-semialdehyde => (2S,4S)-4-Hydroxy-2,3,4,5-tetrahydrodipicolinate. L-Aspartate 4-semialdehyde + Pyruvate <=> (2S,4S)-4-Hydroxy-2,3,4,5-tetrahydrodipicolinate + H2O (R10147, EC 4.3.3.7). Catalysed by 4-hydroxy-tetrahydrodipicolinate synthase: HZS52_10290, HZS52_12400, HZS52_13680, HZS52_17660.
- (2S,4S)-4-Hydroxy-2,3,4,5-tetrahydrodipicolinate => 2,3,4,5-Tetrahydrodipicolinate. 2,3,4,5-Tetrahydrodipicolinate + NAD+ + H2O <=> (2S,4S)-4-Hydroxy-2,3,4,5-tetrahydrodipicolinate + NADH + H+ (R04198, EC 1.17.1.8). Catalysed by 4-hydroxy-tetrahydrodipicolinate reductase: dapB (HZS52_02570).
- (2S,4S)-4-Hydroxy-2,3,4,5-tetrahydrodipicolinate => 2,3,4,5-Tetrahydrodipicolinate. 2,3,4,5-Tetrahydrodipicolinate + NADP+ + H2O <=> (2S,4S)-4-Hydroxy-2,3,4,5-tetrahydrodipicolinate + NADPH + H+ (R04199, EC 1.17.1.8). Catalysed by 4-hydroxy-tetrahydrodipicolinate reductase: dapB.

Other genes on the map:
- asd (HZS52_15605): aspartate-semialdehyde dehydrogenase [K00133; EC 1.2.1.11]
